Protein glycosylation in Streptomyces jumonjinensis

Class: Protein modification. Proteins placed by automatic annotation (unreviewed entries).

Other members. Genes: FF041_27100 (A0A646KN82)
